Organism: Cryobacterium adonitolivorans. Proteins placed by automatic annotation (unreviewed entries).

Member: assimilatory sulfite reductase (ferredoxin) (EC 1.8.7.1). Genes: nirB (E3O42_06665, A0A4R8W7M4), nirB (E3O42_01560, A0A4R8WFK1)
  hydrogen sulfide + 6 oxidized [2Fe-2S]-[ferredoxin] + 3 H2O = sulfite + 6 reduced [2Fe-2S]-[ferredoxin] + 7 H(+) [RHEA:23132]

Pathway: nitrate reduction (assimilation) (nitrogen metabolism) in Cryobacterium adonitolivorans.
